Adrenoleukodystrophy, X-Linked (SMP0120581, PW121837)

Organism: Mus musculus
Category: Metabolite Pathway / Disease
Propagated by homology from PW000492

Reactions
1. Adenosine triphosphate + Hexacosanoic acid + Coenzyme A => Adenosine diphosphate + Hexacosanoyl-CoA; catalyst: Long-chain-fatty-acid--CoA ligase 1 (Acsl1); EC 6.2.1.3; in Cytosol
2. Transport: Hexacosanoyl-CoA [Cytosol] => Hexacosanoyl-CoA [Peroxisome]; transporter: ATP-binding cassette sub-family D
3. Adenosine triphosphate + Tetracosanoic acid + Coenzyme A => Adenosine diphosphate + Tetracosanoyl-CoA; catalyst: Long-chain-fatty-acid--CoA ligase 1 (Acsl1); EC 6.2.1.3; in Cytosol
4. Transport: Tetracosanoyl-CoA [Cytosol] => Tetracosanoyl-CoA [Peroxisome]; transporter: ATP-binding cassette sub-family D
5. Transport: L-Acetylcarnitine [Peroxisome] => L-Acetylcarnitine [Cytosol]; transporter: Peroxisomal membrane protein (Pex14, Pex13)
6. Transport: L-Acetylcarnitine [Cytosol] => L-Acetylcarnitine [Mitochondrial Matrix]; transporter: Solute carrier family 25 member 44 (Slc25a44)
7. L-Acetylcarnitine + L-Carnitine => Coenzyme A + Acetyl-CoA; catalyst: Carnitine O-palmitoyltransferase 1, brain isoform (Cpt1c); EC 2.3.1.7; in Mitochondrion
8. L-Carnitine + Acetyl-CoA => Coenzyme A + L-Acetylcarnitine; catalyst: Carnitine O-palmitoyltransferase 1, brain isoform (Cpt1c); EC 2.3.1.7; in Peroxisome
9. Transport: Dodecanoic acid [Peroxisome] => Dodecanoic acid [Cytosol]; transporter: Peroxisomal membrane protein 11C (Pex11g)
10. Transport: Dodecanoic acid [Cytosol] => Dodecanoic acid [Mitochondrion]; transporter: Solute carrier family 25 member 44 (Slc25a44)
11. Coenzyme A + Dodecanoic acid => Lauroyl-CoA + L-Carnitine; catalyst: Carnitine O-palmitoyltransferase 2, mitochondrial (Cpt2); EC 2.3.1.21; in Cytosol
12. Lauroyl-CoA => Coenzyme A + Dodecanoic acid; catalyst: Carnitine O-palmitoyltransferase 1, brain isoform (Cpt1c); EC 2.3.1.137; in Peroxisome

Linked pathways
Beta oxidation via Hexacosanoyl-CoA, Lauroyl-CoA, Acetyl-CoA; Beta oxidation via Lauroyl-CoA, Acetyl-CoA; Beta oxidation via Tetracosanoyl-CoA, Acetyl-CoA, Tetradecanoyl-CoA

Proteins
Peroxisomal membrane protein PEX14 (Pex14, Q9R0A0); Solute carrier family 25 member 44 (Slc25a44, Q8BGF9); Peroxisomal membrane protein 11C (Pex11g, Q6P6M5); Peroxisomal membrane protein PEX13 (Pex13, Q9D0K1); Long-chain-fatty-acid--CoA ligase 1 (Acsl1, P41216); Carnitine O-palmitoyltransferase 2, mitochondrial (Cpt2, P52825); Carnitine O-palmitoyltransferase 1, brain isoform (Cpt1c, Q8BGD5)

Metabolites
Acetyl-CoA; Adenosine diphosphate; Adenosine triphosphate; Coenzyme A; Dodecanoic acid; Hexacosanoic acid; Hexacosanoyl-CoA; L-Acetylcarnitine; L-Carnitine; Lauroyl-CoA; Tetracosanoic acid; Tetracosanoyl-CoA; Tetradecanoyl-CoA

Description
Adrenoleukodystrophy (ALD) is an X-linked recessive transmission disease. Central nervous system signs and symptoms have been consistently more prominent than signs of adrenal involvement. Behavioral changes are the most common initial finding and range from aggressive outbursts to withdrawal. Such behavior is generally accompanied by a gradually failing memory and poor school performance. Loss of vision is an early finding in some patients and is a prominent feature at some stage in most affected individuals. The initial visual loss appears as homonomous hemianopsia in some individuals and is usually associated with intact pupillary reflexes. Optic atrophy is less common as an initial finding but eventually develops in almost all cases. Gait disturbance is also an early finding and as is stiff-legged, unsteady and accompanied by hyperreflexia. In almost all cases there is spastic quadraplegia and a variable degree of decorticate posturing. Hearing loss, dysarthria and dysphagia develop at about the same time as gait disturbance. Seizures are a typical symptom in many affected individuals in the the end stages of the disease progression.

References
PMID 20301491, PMID 9256488, PMID 16141072, PMID 15489334, PMID 17242355, PMID 21183079, PMID 9065756